Organism: Glycomyces sambucus. Proteins placed by automatic annotation (unreviewed entries).

Member: diacylglycerol O-acyltransferase (EC 2.3.1.20). Genes: SAMN05216298_3061 (A0A1G9I7L1)
  an acyl-CoA + a 1,2-diacyl-sn-glycerol = a triacyl-sn-glycerol + CoA [RHEA:10868]

Pathway: triacylglycerol biosynthesis (glycerolipid metabolism) in Glycomyces sambucus.
